Myo-inositol biosynthesis in Mucor saturninus

Class: Polyol metabolism. Proteins placed by automatic annotation (unreviewed entries).

Sub-pathway: myo-inositol from D-glucose 6-phosphate
Step 1 of 2: inositol-3-phosphate synthase (EC 5.5.1.4). Genes: INT47_005454 (A0A8H7RDV2)
  D-glucose 6-phosphate = 1D-myo-inositol 3-phosphate [RHEA:10716]
Step 2 of 2: inositol-phosphate phosphatase (EC 3.1.3.25). Genes: INT47_009820 (A0A8H7UZS5)
  a myo-inositol phosphate + H2O = myo-inositol + phosphate [RHEA:24056]
